A KEGG organism pathway
Organism: Thermanaerosceptrum fracticalcis (Prokaryotes > Bacteria > Clostridia > Thermanaerosceptrum)
Projected from a reference pathway through KEGG orthologs, so not all of it need apply to this organism.

## Reaction sequence 1
(1) L-Serine => O-Acetyl-L-serine. L-Serine + Acetyl-CoA <=> O-Acetyl-L-serine + CoA (R00586, EC 2.3.1.30). Catalysed by serine O-acetyltransferase: cysE (BR63_14690).
(2) O-Acetyl-L-serine + Hydrogen sulfide => L-Cysteine. O-Acetyl-L-serine + Hydrogen sulfide <=> L-Cysteine + Acetate (R00897, EC 2.5.1.47). Catalysed by cysteine synthase: cysK (BR63_00435).

## Further reactions
3'-Phosphoadenylyl sulfate => Sulfite. Thioredoxin + 3'-Phosphoadenylyl sulfate <=> Thioredoxin disulfide + Sulfite + Adenosine 3',5'-bisphosphate (R02021, EC 1.8.4.8). Catalysed by phosphoadenosine phosphosulfate reductase: BR63_00040.
Sulfite <=> Hydrogen sulfide. Hydrogen sulfide + 3 NADP+ + 3 H2O <=> Sulfite + 3 NADPH + 3 H+ (R00858, EC 1.8.1.2). Catalysed by anaerobic sulfite reductase subunit C: asrC (BR63_06835); anaerobic sulfite reductase subunit A: asrA (BR63_06845); anaerobic sulfite reductase subunit B: BR63_02795, asrB (BR63_06840).
Sulfite <=> Protein-trisulfide. Protein-trisulfide + NAD+ + 3 H2O <=> Protein dithiol + Sulfite + NADH + H+ (R00861, EC 1.8.1.22). Catalysed by dissimilatory sulfite reductase alpha subunit: dsrA (BR63_06750); dissimilatory sulfite reductase beta subunit: dsrB (BR63_06745).
Protein-trisulfide <=> Hydrogen sulfide. Hydrogen sulfide + Protein dithiol + 2 p-Benzoquinone <=> Protein-trisulfide + 2 Hydroquinone (R13227, EC 1.8.5.10). Catalysed by [DsrC]-trisulfide reductase subunit M: BR63_06730; [DsrC]-trisulfide reductase subunit K: BR63_06725.
3'-Phosphoadenylyl sulfate => Adenylyl sulfate. 3'-Phosphoadenylyl sulfate + H2O <=> Adenylyl sulfate + Orthophosphate (R00508, EC 3.1.3.7). Catalysed by bifunctional oligoribonuclease and PAP phosphatase NrnA: BR63_04990.
Sulfite <=> Hydrogen sulfide. Sulfite + 3 NADH + 3 H+ <=> Hydrogen sulfide + 3 NAD+ + 3 H2O (R10146). Catalysed by anaerobic sulfite reductase subunit C: asrC; anaerobic sulfite reductase subunit A: asrA; anaerobic sulfite reductase subunit B: BR63_02795, asrB.
L-Homoserine => O-Succinyl-L-homoserine. Succinyl-CoA + L-Homoserine <=> CoA + O-Succinyl-L-homoserine (R01777, EC 2.3.1.46). Catalysed by homoserine O-succinyltransferase/O-acetyltransferase: metA (BR63_10790).
Trithionate + HO- + NAD+ + 2 H2O <=> 3 HSO3- + NADH + H+ (R00295, EC 1.8.1.22). Catalysed by dissimilatory sulfite reductase alpha subunit: dsrA; dissimilatory sulfite reductase beta subunit: dsrB.

The pathway described above: Sulfur metabolism - Thermanaerosceptrum fracticalcis
KEGG pathway tfr00920
Class: Metabolism > Energy metabolism

## Modules complete in this genome
Cysteine biosynthesis, serine => cysteine (M00021)
